One subsystem of Path2Models BMID000000140528, a genome-scale metabolic model of Drosophila erecta: 31 reactions and 37 genes.
The model assigns no subsystems; reactions are grouped by the KEGG pathway of their KEGG reaction, so a group may be only a fragment of its pathway. Arrows are two-way because the pipeline did not curate directions.

1. CMP-N-acetylneuraminate:beta-D-galactosyl 1,4-N-acetyl-beta-D-glucosamine alpha 2,6-N-acetylneuraminyltransferase, EC 2.4.99.1
   2 CMP-N-acetyl-beta-neuraminate + MNXM9272 ⇌ MNXM13398 + 2 CMP  (intracellular)
   Genes: SiaT

2. R05984_c, EC 3.2.1.114
   2 H2O + MNXM9313 ⇌ 2 D-mannopyranose + MNXM7900  (intracellular)
   Genes: alpha-Man-IIa

3. MNXR59986_i, EC 2.4.1.143
   UDP + MNXM4136 ⇌ UDP-N-acetyl-alpha-D-glucosamine(2-) + MNXM7900  (intracellular)
   Genes: Mgat2

4. UDP-N-acetyl-D-glucosamine:N-acetyl-D-glucosaminyl diphosphodolichol N-acetyl-D-glucosaminyltransferase, EC 2.4.1.141
   H(+) + UDP + N,N'-Diacetylchitobiosyldiphosphodolichol ⇌ UDP-N-acetyl-alpha-D-glucosamine(2-) + N-Acetyl-D-glucosaminyldiphosphodolichol  (intracellular)
   Genes: Alg14 or Alg13

5. UDP-N-acetyl-D-glucosamine:dolichyl-phosphate N-acetyl-D-glucosamine phosphotransferase, EC 2.7.8.15
   UDP-N-acetyl-alpha-D-glucosamine(2-) + Dolichyl phosphate ⇌ UMP(2-) + N-Acetyl-D-glucosaminyldiphosphodolichol  (intracellular)
   Genes: Alg7

6. MNXR59987_i, EC 2.4.1.144
   MNXM4136 + UDP-N-acetyl-alpha-D-glucosamine(2-) ⇌ MNXM13387 + UDP  (intracellular)
   Genes: LOC6543130

7. MNXR59988_i, EC 2.4.1.145
   UDP + MNXM9270 ⇌ MNXM4136 + UDP-N-acetyl-alpha-D-glucosamine(2-)  (intracellular)
   Genes: Mgat4b or Mgat4a

8. MNXR59989_i, EC 2.4.1.68
   GDP-beta-L-fucose(2-) + MNXM4136 ⇌ GDP(2-) + MNXM9279  (intracellular)
   Genes: FucT6

9. GDPmannose:dolichyl-phosphate O-beta-D-mannosyltransferase, EC 2.4.1.83
   H(+) + GDP-alpha-D-mannose + Dolichyl phosphate ⇌ Dolichyl phosphate D-mannose + GDP(2-)  (intracellular)
   Genes: Dpm3 or Dere_GG15130 or Dpm1

10. MNXR36298_i, EC 2.4.1.260
   Dolichyl phosphate + MNXM9273 ⇌ Dolichyl phosphate D-mannose + MNXM9265  (intracellular)
   Genes: Alg12

11. R06259_c, EC 2.4.1.259
   Dolichyl phosphate + MNXM9265 ⇌ Dolichyl phosphate D-mannose + MNXM9262  (intracellular)
   Genes: Alg9

12. R06258_c, EC 2.4.1.258
   Dolichyl phosphate + MNXM9262 ⇌ Dolichyl phosphate D-mannose + (alpha-D-Mannosyl)4-beta-D-mannosyl-diacetylchitobiosyldiphosphodolichol  (intracellular)
   Genes: Alg3

13. R06261_c, EC 2.4.1.261
   Dolichyl phosphate D-mannose + MNXM9273 ⇌ (alpha-D-Mannosyl)8-beta-D-mannosyl-diacetylchitobiosyldiphosphodolichol + Dolichyl phosphate  (intracellular)
   Genes: Alg9

14. R06262_c, EC 2.4.1.267
   Dolichyl phosphate + MNXM9336 ⇌ (alpha-D-Mannosyl)8-beta-D-mannosyl-diacetylchitobiosyldiphosphodolichol + Dolichyl beta-D-glucosyl phosphate  (intracellular)
   Genes: gny

15. UDPglucose:dolichyl-phosphate beta-D-glucosyltransferase, EC 2.4.1.117
   UDP + Dolichyl beta-D-glucosyl phosphate ⇌ UDP-D-glucose(2-) + Dolichyl phosphate  (intracellular)
   Genes: wol

16. CTP:dolichol O-phosphotransferase, EC 2.7.1.108
   2 H(+) + CDP + Dolichyl phosphate ⇌ CTP(3-) + Dolichol  (intracellular)
   Genes: Dolk

17. dolichyl-phosphate phosphohydrolase, EC 3.1.3.51
   H2O + Dolichyl phosphate ⇌ phosphate + Dolichol  (intracellular)
   Genes: Dolk

18. R06264_c, EC 2.4.1.-, 2.4.1.256
   Dolichyl phosphate + MNXM9308 ⇌ Dolichyl beta-D-glucosyl phosphate + MNXM9258  (intracellular)
   Genes: Alg10

19. R06263_c, EC 2.4.1.265
   Dolichyl phosphate + MNXM9258 ⇌ Dolichyl beta-D-glucosyl phosphate + MNXM9336  (intracellular)
   Genes: xit

20. Dolichyl-beta-D-glucosyl-phosphate dolichylphosphohydrolase, EC 3.1.4.48
   H2O + Dolichyl beta-D-glucosyl phosphate ⇌ H(+) + D-glucopyranose + Dolichyl phosphate  (intracellular)
   Genes: wol

21. MNXR16404_i, EC 3.2.1.84
   H2O + MNXM9298 ⇌ D-glucopyranose + MNXM9295  (intracellular)
   Genes: GCS2alpha

22. MNXR16405_i, EC 3.2.1.84
   H2O + MNXM9295 ⇌ D-glucopyranose + MNXM6479  (intracellular)
   Genes: GCS2alpha

23. R05982_c, EC 3.2.1.113
   4 H2O + MNXM6479 ⇌ 4 D-mannopyranose + MNXM9328  (intracellular)
   Genes: alpha-Man-Ic or alpha-Man-Ib or alpha-Man-Ia

24. R05983_c, EC 2.4.1.101
   UDP + MNXM9313 ⇌ UDP-N-acetyl-alpha-D-glucosamine(2-) + MNXM9328  (intracellular)
   Genes: LOC6547472

25. MNXR16403_i, EC 3.2.1.106
   H2O + MNXM9288 ⇌ D-glucopyranose + MNXM9298  (intracellular)
   Genes: GCS1

26. glycosyl transferase family 1 protein, EC 2.4.1.131
   GDP-alpha-D-mannose + MNXM9326 ⇌ GDP(2-) + (alpha-D-Mannosyl)4-beta-D-mannosyl-diacetylchitobiosyldiphosphodolichol  (intracellular)
   Genes: Alg11

27. GDPmannose:glycolipid 1,3-alpha-D-mannosyltransferase, EC 2.4.1.132
   GDP(2-) + alpha-D-Mannosyl-beta-D-mannosyl-diacetylchitobiosyldiphosphodolichol ⇌ beta-D-Mannosyldiacetylchitobiosyldiphosphodolichol + GDP-alpha-D-mannose  (intracellular)
   Genes: Alg2

28. GDPmannose:chitobiosyldiphosphodolichol beta-D-mannosyltransferase, EC 2.4.1.142
   GDP(2-) + beta-D-Mannosyldiacetylchitobiosyldiphosphodolichol ⇌ N,N'-Diacetylchitobiosyldiphosphodolichol + GDP-alpha-D-mannose  (intracellular)
   Genes: Alg1

29. GDP-mannose:glycolipid 1,2-alpha-D-mannosyltransferase, EC 2.4.1.131
   GDP-alpha-D-mannose + MNXM9296 ⇌ GDP(2-) + MNXM9326  (intracellular)
   Genes: Alg11

30. GDP-D-mannose:D-Man-alpha-(1->3)-D-Man-beta-(1->4)-D-GlcNAc-beta-(1->4)-D-GlcNAc-diphosphodolichol alpha-6-mannosyltransferase, EC 2.4.1.257
   GDP(2-) + MNXM9296 ⇌ alpha-D-Mannosyl-beta-D-mannosyl-diacetylchitobiosyldiphosphodolichol + GDP-alpha-D-mannose  (intracellular)
   Genes: Alg2

31. R05976_c, EC 2.4.99.18
   Dolichyl diphosphate + MNXM9288 ⇌ Protein asparagine + MNXM9308  (intracellular)
   Genes: Stt3B or Stt3A or Ost48 or OstDelta or Dad1 or Ostgamma or LOC6541449

Subsystem: N-Glycan biosynthesis